L-lysine degradation via saccharopine pathway in Pontibacter actiniarum

Class: Amino-acid degradation. Proteins placed by automatic annotation (unreviewed entries).

Sub-pathway: glutaryl-CoA from L-lysine
Step 6 of 6: dihydrolipoyllysine-residue succinyltransferase (EC 2.3.1.61). Genes: CA264_18490 (A0A1X9YWP3)
  N(6)-[(R)-dihydrolipoyl]-L-lysyl-[protein] + succinyl-CoA = N(6)-[(R)-S(8)-succinyldihydrolipoyl]-L-lysyl-[protein] + CoA [RHEA:15213]
